Menaquinone biosynthesis in Mycobacterium arosiense ATCC BAA-1401 = DSM 45069

Class: Quinol/quinone metabolism. Proteins placed by automatic annotation (unreviewed entries).

Sub-pathway: menaquinol from 1,4-dihydroxy-2-naphthoate
Step 1 of 2: 1,4-dihydroxy-2-naphthoate polyprenyltransferase (EC 2.5.1.74). Genes: menA (BST14_04375, A0A1W9ZQE1)
  an all-trans-polyprenyl diphosphate + 1,4-dihydroxy-2-naphthoate + H(+) = a 2-demethylmenaquinol + CO2 + diphosphate [RHEA:26478]
Step 2 of 2: demethylmenaquinone methyltransferase (EC 2.1.1.163). Genes: menG (BST14_04515, A0A1W9ZPG2)
  a 2-demethylmenaquinol + S-adenosyl-L-methionine = a menaquinol + S-adenosyl-L-homocysteine + H(+) [RHEA:42640]

Not placed at a step:
Member: o-succinylbenzoate synthase (EC 4.2.1.113). Genes: menC (BST14_04465, A0A1W9ZPM8)
  (1R,6R)-6-hydroxy-2-succinyl-cyclohexa-2,4-diene-1-carboxylate = 2-succinylbenzoate + H2O [RHEA:10196]
Member: 2-succinyl-5-enolpyruvyl-6-hydroxy-3-cyclohexene-1-carboxylic-acid synthase (EC 2.2.1.9). Genes: menD (BST14_04475, A0A1W9ZPS5)
  isochorismate + 2-oxoglutarate + H(+) = 5-enolpyruvoyl-6-hydroxy-2-succinyl-cyclohex-3-ene-1-carboxylate + CO2 [RHEA:25593]
Member: 1,4-dihydroxy-2-naphthoyl-CoA synthase (EC 4.1.3.36). Genes: menB (BST14_04445, A0A1W9ZPX2)
  2-succinylbenzoyl-CoA + H(+) = 1,4-dihydroxy-2-naphthoyl-CoA + H2O [RHEA:26562]
